Spermidine biosynthesis in Candidatus Accumulibacter cognatus

Class: Amine and polyamine biosynthesis. Proteins placed by automatic annotation (unreviewed entries).

Sub-pathway: spermidine from putrescine
Step 1 of 1: spermidine synthase (EC 2.5.1.16). Genes: speE (AW06_003994, A0A080M146)
  S-adenosyl 3-(methylsulfanyl)propylamine + putrescine = S-methyl-5'-thioadenosine + spermidine + H(+) [RHEA:12721]
